A KEGG organism pathway
Organism: Anaerocellum diazotrophicum (Prokaryotes > Bacteria > other Bacillota > Caldicellulosiruptor)
Genes are placed on KEGG's reference pathway by orthology. The organism may not use every step.

[Interactions and regulation (reference wiring, genes placed by orthology)]
- Orthophosphate is linked to the complex of phoT_1/phoT_2 + CaldiYA01_13420 [pstA] + CaldiYA01_13430 [pstC] + CaldiYA01_13440 [pstS]/CaldiYA01_24220 [pstS] (relation type not given).
- Tungstate is linked to the complex of CaldiYA01_16460 [tupC] + tupB + CaldiYA01_16480 [tupA] (relation type not given).
- Alkanesulfonate is linked to the complex of CaldiYA01_13240 [ssuB] + CaldiYA01_13230 [ssuC] + CaldiYA01_13250 [ssuA] (relation type not given).
- Sodium cation is linked to the complex of natA + natB (relation type not given).
- Molybdate is linked to the complex of CaldiYA01_19310 [modB] + modA (relation type not given).
- Maltose/Maltodextrin is linked to msmX (relation type not given).
- Galactose oligosaccharide/Cyclomaltodextrin/Maltodextrin is linked to the complex of msmX + CaldiYA01_02460 [ganQ] + CaldiYA01_02450 [ganP] + CaldiYA01_02490 [cycB] (relation type not given).
- L-Valine/L-Leucine/L-Isoleucine is linked to the complex of CaldiYA01_11260 [livF] + livG + CaldiYA01_11240 [livM] + CaldiYA01_11230 [livH] + CaldiYA01_11220 [livK]/CaldiYA01_19290 [livK] (relation type not given).
- Bacitracin is linked to the complex of CaldiYA01_23050 [braD] + CaldiYA01_23060 [braE] (relation type not given).
- Melibiose/Raffinose/Isomaltotriose is linked to the complex of msmX + malG_2 group (malG_2, CaldiYA01_00620 [msmG], CaldiYA01_00790 [msmG], CaldiYA01_18380 [msmG]) + yurN_1 group (yurN_1, yurN_2, yurN_3, CaldiYA01_00610 [msmF]) + yurO group (yurO, CaldiYA01_00600 [msmE], CaldiYA01_00770 [msmE], CaldiYA01_18400 [msmE], CaldiYA01_21710 [msmE]) (relation type not given).
- Mannitol/D-Sorbitol is linked to msmX (relation type not given).
- Sucrose/Maltose/alpha,alpha-Trehalose is linked to msmX (relation type not given).
- Pectate/D-Galacturonate is linked to the complex of CaldiYA01_01340 [togN] + togM + CaldiYA01_01320 [togB] (relation type not given).
- Aldotetraouronic acid is linked to the complex of lplC group (lplC, CaldiYA01_00520 [lplC], CaldiYA01_01960 [lplC], CaldiYA01_02610 [lplC], CaldiYA01_05430 [lplC], CaldiYA01_05660 [lplC], CaldiYA01_14000 [lplC], CaldiYA01_16210 [lplC], CaldiYA01_18500 [lplC], CaldiYA01_18630 [lplC], CaldiYA01_20470 [lplC], CaldiYA01_22090 [lplC]) + lplB_1 group (lplB_1, lplB_2, CaldiYA01_00510 [lplB], CaldiYA01_01970 [lplB], CaldiYA01_02600 [lplB], CaldiYA01_05420 [lplB], CaldiYA01_13980 [lplB], CaldiYA01_16220 [lplB], CaldiYA01_18510 [lplB], CaldiYA01_18640 [lplB], CaldiYA01_20480 [lplB], CaldiYA01_22100 [lplB]) + lipO group (lipO, CaldiYA01_00530 [lplA], CaldiYA01_01300 [lplA], CaldiYA01_01980 [lplA], CaldiYA01_02590 [lplA], CaldiYA01_05440 [lplA], CaldiYA01_05640 [lplA], CaldiYA01_05670 [lplA], CaldiYA01_13990 [lplA], CaldiYA01_16230 [lplA], CaldiYA01_16250 [lplA], CaldiYA01_18490 [lplA], CaldiYA01_18620 [lplA], CaldiYA01_20460 [lplA], CaldiYA01_22110 [lplA]) (relation type not given).
- Oligopeptide is linked to the complex of CaldiYA01_06480 [oppF] + CaldiYA01_06470 [oppD] + CaldiYA01_06460 [oppC] + CaldiYA01_06450 [oppB] + CaldiYA01_06490 [oppA] (relation type not given).
- alpha,alpha-Trehalose/Maltose is linked to the complex of malG_1 + CaldiYA01_02740 [thuF] + CaldiYA01_02730 [thuE] (relation type not given).
- Cellobiose is linked to msmX (relation type not given).
- alpha-1,5-L-Arabinobiose/alpha-1,5-L-Arabinotriose/alpha-1,5-L-Arabinotetraose is linked to msmX (relation type not given).
- Chitobiose is linked to msmX (relation type not given).
- D-Glucose/D-Mannose is linked to msmX (relation type not given).
- Adenosine/Inosine/Uridine is linked to the complex of CaldiYA01_07520 [bmpA] + CaldiYA01_07560 [nupC] + yufO + CaldiYA01_07550 [nupB] (relation type not given).
- Zinc cation is linked to the complex of CaldiYA01_04020 [znuC] + CaldiYA01_04010 [znuB] + znuA (relation type not given).
- Methyl beta-D-galactoside is linked to the complex of mglA + mglC + CaldiYA01_01050 [mglB] (relation type not given).
- D-Xylose is linked to the complex of xylG + CaldiYA01_00990 [xylH] + xylF_1/xylF_2/CaldiYA01_00970 [xylF] (relation type not given).
- AI-2/D-Ribose/D-Xylose is linked to the complex of rbsA/rbsA4 + CaldiYA01_03430 [rbsC] + CaldiYA01_03440 [rbsB] (relation type not given).
- Cobalt ion is linked to the complex of CaldiYA01_16120 [cbiQ] + CaldiYA01_16140 [cbiM] + CaldiYA01_16110 [cbiO] + CaldiYA01_16130 [cbiN] (relation type not given).
- Nickel is linked to the complex of CaldiYA01_16120 [cbiQ] + CaldiYA01_16140 [cbiM] + CaldiYA01_16110 [cbiO] (relation type not given).
- Biotin is linked to CaldiYA01_23950 [bioY] (relation type not given).
- Biotin is linked to the complex of ecfT + ecfA1 + CaldiYA01_23950 [bioY] + ecfA (relation type not given).

[Genes]
- CaldiYA01_00230: ABC transporter ATP-binding protein [K18889]
- CaldiYA01_00250: hypothetical protein [K18890]
- CaldiYA01_00510: sugar ABC transporter permease [K17319]
- CaldiYA01_00520: sugar ABC transporter permease [K17320]
- CaldiYA01_00530: ABC transporter substrate-binding protein [K17318]
- CaldiYA01_00600: sugar-binding protein [K10117]
- CaldiYA01_00610: sugar ABC transporter permease [K10118]
- CaldiYA01_00620: sugar ABC transporter permease [K10119]
- CaldiYA01_00770: ABC transporter substrate-binding protein [K10117]
- yurN_1 (CaldiYA01_00780): putative ABC transporter permease protein YurN [K10118]
- CaldiYA01_00790: sugar ABC transporter permease [K10119]
- xylF_1 (CaldiYA01_00920): D-xylose-binding periplasmic protein [K10543]
- CaldiYA01_00970: D-xylose ABC transporter substrate-binding protein [K10543]
- xylG (CaldiYA01_00980): xylose import ATP-binding protein XylG [K10545; EC 7.5.2.10]
- CaldiYA01_00990: xylose ABC transporter permease [K10544]
- xylF_2 (CaldiYA01_01010): D-xylose-binding periplasmic protein [K10543]
- CaldiYA01_01050: galactose ABC transporter substrate-binding protein [K10540]
- mglA (CaldiYA01_01060): galactose/methyl galactoside import ATP-binding protein MglA [K10542; EC 7.5.2.11]
- mglC (CaldiYA01_01070): galactoside transport system permease protein MglC [K10541]
- natB (CaldiYA01_01080): sodium ABC transporter [K09696]
- natA (CaldiYA01_01090): ABC transporter [K09697; EC 7.2.2.4]
- CaldiYA01_01300: sugar ABC transporter permease [K17318]
- CaldiYA01_01320: sugar ABC transporter substrate-binding protein [K10192]
- togM (CaldiYA01_01330): sugar ABC transporter permease [K10193]
- CaldiYA01_01340: sugar ABC transporter permease [K10194]
- CaldiYA01_01960: ABC transporter permease [K17320]
- CaldiYA01_01970: sugar ABC transporter permease [K17319]
- CaldiYA01_01980: sugar ABC transporter permease [K17318]
- CaldiYA01_02450: hypothetical protein [K15771]
- CaldiYA01_02460: sugar ABC transporter permease [K15772]
- CaldiYA01_02490: maltose ABC transporter substrate-binding protein [K15770]
- CaldiYA01_02590: ABC transporter substrate-binding protein [K17318]
- CaldiYA01_02600: sugar ABC transporter permease [K17319]
- CaldiYA01_02610: sugar ABC transporter permease [K17320]
- CaldiYA01_02730: ABC transporter substrate-binding protein [K10236]
- CaldiYA01_02740: hypothetical protein [K10237]
- malG_1 (CaldiYA01_02750): sugar ABC transporter permease [K10238]
- rbsA (CaldiYA01_03400): ribose import ATP-binding protein RbsA [K10441; EC 7.5.2.7]
- rbsA4 (CaldiYA01_03420): ribose import ATP-binding protein RbsA [K10441; EC 7.5.2.7]
- CaldiYA01_03430: ABC transporter permease [K10440]
- CaldiYA01_03440: sugar ABC transporter substrate-binding protein [K10439]
- CaldiYA01_03590: ABC transporter ATP-binding protein [K16921]
- CaldiYA01_03600: hypothetical protein [K16919]
- CaldiYA01_04010: metal ABC transporter permease [K09816]
- CaldiYA01_04020: ABC transporter ATP-binding protein [K09817; EC 7.2.2.20]
- znuA (CaldiYA01_04030): adhesin [K09815]
- lplB_1 (CaldiYA01_04950): protein LplB [K17319]
- lplC (CaldiYA01_04960): protein LplC [K17320]
- lipO (CaldiYA01_04970): lipoprotein LipO [K17318]
- CaldiYA01_05420: sugar ABC transporter permease [K17319]
- CaldiYA01_05430: sugar ABC transporter permease [K17320]
- CaldiYA01_05440: ABC transporter substrate-binding protein [K17318]
- CaldiYA01_05640: hypothetical protein [K17318]
- lplB_2 (CaldiYA01_05650): protein LplB [K17319]
- CaldiYA01_05660: sugar ABC transporter permease [K17320]
- CaldiYA01_05670: hypothetical protein [K17318]
- CaldiYA01_06450: peptide ABC transporter permease [K15581]
- CaldiYA01_06460: peptide ABC transporter permease [K15582]
- CaldiYA01_06470: ABC transporter ATP-binding protein [K15583]
- CaldiYA01_06480: ABC transporter ATP-binding protein [K10823]
- CaldiYA01_06490: peptide ABC transporter substrate-binding protein [K15580]
- msmX (CaldiYA01_07280): ABC transporter ATP-binding protein [K10112; EC 7.5.2.-]
- ftsE (CaldiYA01_07300): cell division ATP-binding protein FtsE [K09812]
- ftsX (CaldiYA01_07310): cell division protein FtsX [K09811]
- CaldiYA01_07520: BMP family ABC transporter substrate-binding protein [K07335]
- yufO (CaldiYA01_07540): putative ABC transporter ATP-binding protein YufO [K23537]
- CaldiYA01_07550: ABC transporter permease [K23535]
- CaldiYA01_07560: sugar ABC transporter permease [K23536]
- ecfA1 (CaldiYA01_08500): energy-coupling factor transporter ATP-binding protein EcfA1 [K16786; EC 7.-.-.-]
- ecfA (CaldiYA01_08510): energy-coupling factor transporter ATP-binding protein EcfA [K16787; EC 7.-.-.-]
- ecfT (CaldiYA01_08520): energy-coupling factor transporter transmembrane protein EcfT [K16785]
- CaldiYA01_09850: ABC transporter ATP-binding protein [K18890]
- CaldiYA01_09860: ABC transporter ATP-binding protein [K18889]
- phoT_1 (CaldiYA01_10350): phosphate import ATP-binding protein PstB [K02036; EC 7.3.2.1]
- CaldiYA01_11220: ethanolamine utilization protein EutJ [K01999]
- CaldiYA01_11230: branched-chain amino acid ABC transporter permease [K01997]
- CaldiYA01_11240: ABC transporter [K01998]
- livG (CaldiYA01_11250): ABC transporter ATP-binding protein [K01995]
- CaldiYA01_11260: ABC transporter ATP-binding protein [K01996]
- CaldiYA01_13230: sulfate ABC transporter permease [K15554]
- CaldiYA01_13240: nitrate/sulfonate/bicarbonate ABC transporter ATP-binding protein [K15555; EC 7.6.2.14]
- CaldiYA01_13250: sulfate ABC transporter substrate-binding protein [K15553]
- CaldiYA01_13420: phosphate ABC transporter, permease protein PstA [K02038]
- CaldiYA01_13430: phosphate ABC transporter permease subunit PstC [K02037]
- CaldiYA01_13440: phosphate-binding protein [K02040]
- CaldiYA01_13980: sugar ABC transporter permease [K17319]
- CaldiYA01_13990: ABC transporter substrate-binding protein [K17318]
- CaldiYA01_14000: sugar ABC transporter permease [K17320]
- CaldiYA01_15740: ABC transporter ATP-binding protein [K11004]
- CaldiYA01_16110: cobalt ABC transporter [K02006]
- CaldiYA01_16120: cobalt permease [K02008]
- CaldiYA01_16130: hypothetical protein [K02009]
- CaldiYA01_16140: hypothetical protein [K02007]
- CaldiYA01_16210: sugar ABC transporter permease [K17320]
- CaldiYA01_16220: sugar ABC transporter permease [K17319]
- CaldiYA01_16230: ABC transporter substrate-binding protein [K17318]
- CaldiYA01_16250: ABC transporter substrate-binding protein [K17318]
- CaldiYA01_16460: ABC transporter ATP-binding protein [K06857; EC 7.3.2.6]
- tupB (CaldiYA01_16470): tungstate ABC transporter permease [K05773]
- CaldiYA01_16480: ABC transporter substrate-binding protein [K05772]
- CaldiYA01_18380: ABC transporter permease [K10119]
- yurN_2 (CaldiYA01_18390): putative ABC transporter permease protein YurN [K10118]
- CaldiYA01_18400: sugar ABC transporter substrate-binding protein [K10117]
- CaldiYA01_18490: ABC transporter substrate-binding protein [K17318]
- CaldiYA01_18500: sugar ABC transporter permease [K17320]
- CaldiYA01_18510: sugar ABC transporter permease [K17319]
- yurO (CaldiYA01_18610): putative ABC transporter extracellular-binding protein YurO [K10117]
- CaldiYA01_18620: ABC transporter substrate-binding protein [K17318]
- CaldiYA01_18630: sugar ABC transporter permease [K17320]
- CaldiYA01_18640: sugar ABC transporter permease [K17319]
- CaldiYA01_19290: ethanolamine utilization protein EutJ [K01999]
- CaldiYA01_19310: molybdate ABC transporter permease [K02018]
- modA (CaldiYA01_19320): molybdate-binding protein [K02020]
- CaldiYA01_20460: ABC transporter substrate-binding protein [K17318]
- CaldiYA01_20470: sugar ABC transporter permease [K17320]
- CaldiYA01_20480: sugar ABC transporter permease [K17319]
- CaldiYA01_21530: hypothetical protein [K11085; EC 7.5.2.6]
- malG_2 (CaldiYA01_21690): sugar ABC transporter permease [K10119]
- yurN_3 (CaldiYA01_21700): putative ABC transporter permease protein YurN [K10118]
- CaldiYA01_21710: hypothetical protein [K10117]
- phoT_2 (CaldiYA01_22030): phosphate import ATP-binding protein PstB [K02036; EC 7.3.2.1]
- CaldiYA01_22040: ABC transporter [K18888]
- CaldiYA01_22050: ABC transporter [K18887]
- CaldiYA01_22090: ABC transporter permease [K17320]
- CaldiYA01_22100: sugar ABC transporter permease [K17319]
- CaldiYA01_22110: hypothetical protein [K17318]
- CaldiYA01_22940: multidrug ABC transporter ATP-binding protein [K18888]
- CaldiYA01_22950: ABC transporter [K18887]
- CaldiYA01_23050: ABC transporter ATP-binding protein [K19083]
- CaldiYA01_23060: ABC transporter permease [K19084]
- CaldiYA01_23950: biotin transporter BioY [K03523]
- CaldiYA01_24220: hypothetical protein [K02040]

[Compounds on the reference map, across all species]
Orthophosphate; L-Glutamate; D-Glucose; Heme; Manganese; Glycine; Zinc cation; L-Alanine; L-Lysine; L-Aspartate; Glutathione; Sulfate; L-Arginine; L-Glutamine; L-Serine; Copper; L-Ornithine; L-Phenylalanine; Urea; Nitrite; Sucrose; sn-Glycerol 3-phosphate; D-Fructose; Oligopeptide; Dipeptide; Choline; Glycerol; Biotin; D-Ribose; L-Leucine; Putrescine; L-Histidine; myo-Inositol; N-Acetyl-D-glucosamine; L-Proline; L-Amino acid; D-Mannose; Cobalt ion; D-Xylose; L-Valine; Cellobiose; L-Threonine; Maltose; Adenosine; Lactose; Nitrate; Taurine; Riboflavin; L-Arabinose; HCO3-; Nickel; Inosine; Uridine; Spermidine; Thiosulfate; Deoxyguanosine; D-Galacturonate; Lipopolysaccharide; Thiamine; Xylitol; Guanosine; Mannitol; L-Isoleucine; 5-Aminolevulinate; Pectate; Cytidine; Carnitine; L-Cystine; Raffinose; Erythritol; Deoxyuridine; Deoxyadenosine; Betaine; D-Sorbitol; D-Methionine; Phospholipid; Deoxycytidine; Choline sulfate; Cyclomaltodextrin; alpha,alpha-Trehalose; Orthophosphoric monoester; Hydroxyproline; Inositol 1-phosphate; 4-Trimethylammoniobutanoate; 4-Amino-5-hydroxymethyl-2-methylpyrimidine; Sodium cation; Cyanate; D-Allose; Phthalate; Xylobiose; Bacitracin; Chitobiose; Nopaline; D-Rhamnose; Xanthosine; Lipoprotein; Maltotriose; Maltodextrin; Oleandomycin; Isomaltotriose; Digalacturonate; 2-Aminoethylphosphonate; Galactose oligosaccharide; Methyl beta-D-galactoside; (E)-4-(Trimethylammonio)but-2-enoate; Octopine; Ciprofloxacin; Melibiose; Deoxyinosine; Vitamin B12; Fe(III)hydroxamate; Fe(III)dicitrate; Fe-enterobactin; Molybdate; Norfloxacin; Capsular polysaccharide; Lipo-oligosaccharide; Teichoic acid; Hemine; Sparfloxacin; Moxifloxacin; Polymyxin B; Colistin sulfate; Fe2+; Fe3+; Alkanesulfonate; Coelichelin; AI-2; Mannopine; Nickel(2+); N-Formyl-4-amino-5-aminomethyl-2-methylpyrimidine; alpha-1,5-L-Arabinobiose; alpha-1,5-L-Arabinotriose; alpha-1,5-L-Arabinotetraose; Aldotetraouronic acid; Tungstate; D-Galactofuranose; S-Methyl-L-cysteine; Maltotetraose

Name of this pathway: ABC transporters - Anaerocellum diazotrophicum
KEGG pathway cdia02010
Class: Environmental Information Processing > Membrane transport

The ATP-binding cassette (ABC) transporters form one of the largest known protein families, and are widespread in bacteria, archaea, and eukaryotes. They couple ATP hydrolysis to active transport of a wide variety of substrates such as ions, sugars, lipids, sterols, peptides, proteins, and drugs. The structure of a prokaryotic ABC transporter usually consists of three components; typically two integral membrane proteins each having six transmembrane segments, two peripheral proteins that bind and hydrolyze ATP, and a periplasmic (or lipoprotein) substrate-binding protein. Many of the genes for the three components form operons as in fact observed in many bacterial and archaeal genomes. On the other hand, in a typical eukaryotic ABC transporter, the membrane spanning protein and the ATP-binding protein are fused, forming a multi-domain protein with the membrane-spanning domain (MSD) and the nucleotide-binding domain (NBD).
